Oxidative phosphorylation in Magnetospirillum fulvum

Class: Energy metabolism. Proteins placed by automatic annotation (unreviewed entries).

Member: cytochrome-c oxidase (EC 7.1.1.9). Genes: SAMN04244559_02719 (A0A1H6IXN7)
  4 Fe(II)-[cytochrome c] + O2 + 8 H(+)(in) = 4 Fe(III)-[cytochrome c] + 2 H2O + 4 H(+)(out) [RHEA:11436]
Other members. Genes: SAMN04244559_02722 (A0A1H6IXS0)
